A KEGG organism pathway
Organism: Osmerus eperlanus (European smelt) (Eukaryotes > Animals > Fishes > other Teleostei)
The steps and any description are KEGG's general ones. This genome's genes are matched to them by orthology.

[Reaction sequence 1 (genes listed for only part of it)]
Step 1: L-Histidine => Urocanate. L-Histidine <=> Urocanate + Ammonia (R01168, EC 4.3.1.3). Catalysed by histidine ammonia-lyase: hal (134021416), 134038088.
Step 2: Urocanate => 4-Imidazolone-5-propanoate. 4-Imidazolone-5-propanoate <=> Urocanate + H2O (R02914, EC 4.2.1.49). Catalysed by urocanate hydratase: uroc1 (134023156).
Step 3: 4-Imidazolone-5-propanoate => N-Formimino-L-glutamate. 4-Imidazolone-5-propanoate + H2O <=> N-Formimino-L-glutamate (R02288, EC 3.5.2.7). Catalysed by imidazolonepropionase: amdhd1 (134037766).
Step 4: N-Formimino-L-glutamate => N-Formyl-L-glutamate. Reaction R02286. No gene is listed for this step.
Step 5: N-Formyl-L-glutamate => L-Glutamate. Reaction R00525. No gene is listed for this step.
- Alternative to steps 4-5: N-Formimino-L-glutamate <=> L-Glutamate. 5-Formiminotetrahydrofolate + L-Glutamate <=> Tetrahydrofolate + N-Formimino-L-glutamate (R02287, EC 2.1.2.5). Catalysed by glutamate formiminotransferase / formiminotetrahydrofolate cyclodeaminase: ftcd (134007333).

[Further reactions]
- beta-Alanyl-N(pi)-methyl-L-histidine => N(pi)-Methyl-L-histidine. beta-Alanyl-N(pi)-methyl-L-histidine + H2O <=> beta-Alanine + N(pi)-Methyl-L-histidine (R03288, EC 3.4.13.20). Catalysed by beta-Ala-His dipeptidase: 134023196.
- Imidazole-4-acetaldehyde => Imidazole-4-acetate. Imidazole-4-acetaldehyde + NAD+ + H2O <=> Imidazole-4-acetate + NADH + H+ (R04065, EC 1.2.1.3). Catalysed by aldehyde dehydrogenase (NAD+): aldh16a1 (134009054), 134023437, 134029259, 134029494, aldh3a2b (134039728); aldehyde dehydrogenase family 9 member A1: 134012841, aldh9a1b (134036045); aldehyde dehydrogenase family 7 member A1: aldh7a1 (134038452).
- N-Formyl-L-aspartate => L-Aspartate. N-Formyl-L-aspartate + H2O <=> Formate + L-Aspartate (R00526, EC 3.5.1.15). Catalysed by aspartoacylase: aspa (134039271).
- Carnosine => L-Histidine. Carnosine + H2O <=> beta-Alanine + L-Histidine (R01166, EC 3.4.13.18, 3.4.13.20). Catalysed by beta-Ala-His dipeptidase: 134023196; cytosolic nonspecific dipeptidase: cndp2 (134040758).
- L-Histidine => Histamine. L-Histidine <=> Histamine + CO2 (R01167, EC 4.1.1.22). Catalysed by histidine decarboxylase: hdc (134027919).
- Histamine => Imidazole-4-acetaldehyde. Histamine + Oxygen + H2O <=> Imidazole-4-acetaldehyde + Ammonia + Hydrogen peroxide (R02150, EC 1.4.3.22). Catalysed by diamine oxidase: aoc1 (134034749).
- Histamine => N-Methylhistamine. S-Adenosyl-L-methionine + Histamine <=> S-Adenosyl-L-homocysteine + N-Methylhistamine (R02155, EC 2.1.1.8). Catalysed by histamine N-methyltransferase: 134017574.
- N-Methylhistamine => Methylimidazole acetaldehyde. N-Methylhistamine + H2O + Oxygen <=> Methylimidazole acetaldehyde + Ammonia + Hydrogen peroxide (R04674, EC 1.4.3.22, 1.4.3.4). Catalysed by monoamine oxidase: maoa (134017470), si:ch211-127i16.2 (134039053); diamine oxidase: aoc1.
- Methylimidazole acetaldehyde => Methylimidazoleacetic acid. Methylimidazole acetaldehyde + NAD+ + H2O <=> Methylimidazoleacetic acid + NADH + H+ (R04996, EC 1.2.1.5). Catalysed by aldehyde dehydrogenase (NAD(P)+): aldh3b1 (134011734), aldh3b4 (134015304).
- Carnosine => beta-Alanyl-N(pi)-methyl-L-histidine. S-Adenosyl-L-methionine + Carnosine <=> S-Adenosyl-L-homocysteine + beta-Alanyl-N(pi)-methyl-L-histidine (R02144, EC 2.1.1.22). Catalysed by carnosine N-methyltransferase: carnmt1 (134011773).

The pathway described above: Histidine metabolism - Osmerus eperlanus (European smelt)
KEGG pathway oep00340
Class: Metabolism > Amino acid metabolism

[Modules complete in this genome]
- Histidine degradation, histidine => N-formiminoglutamate => glutamate (M00045)
